L-lysine biosynthesis via DAP pathway in Chryseobacterium bernardetii

Class: Amino-acid biosynthesis. Proteins placed by automatic annotation (unreviewed entries).

Sub-pathway: (S)-tetrahydrodipicolinate from L-aspartate
Step 1 of 4: homoserine dehydrogenase (EC 1.1.1.3). Genes: EG339_08210 (A0A3G6T9G4)
  L-homoserine + NAD(+) = L-aspartate 4-semialdehyde + NADH + H(+) [RHEA:15757]
  L-homoserine + NADP(+) = L-aspartate 4-semialdehyde + NADPH + H(+) [RHEA:15761]
Step 1 of 4: aspartate kinase (EC 2.7.2.4). Genes: EG339_15885 (A0A3G6T9P1), EG339_23115 (A0A3G6TDJ4)
  L-aspartate + ATP = 4-phospho-L-aspartate + ADP [RHEA:23776]
Step 1 of 4: aspartate kinase (EC 2.7.2.4); homoserine dehydrogenase (EC 1.1.1.3). Genes: EG339_00995 (A0A3G6T668)
  L-aspartate + ATP = 4-phospho-L-aspartate + ADP [RHEA:23776]
  L-homoserine + NAD(+) = L-aspartate 4-semialdehyde + NADH + H(+) [RHEA:15757]
  L-homoserine + NADP(+) = L-aspartate 4-semialdehyde + NADPH + H(+) [RHEA:15761]
Step 2 of 4: aspartate-semialdehyde dehydrogenase (EC 1.2.1.11). Genes: asd (EG339_07025, A0A3G6T4U7)
  L-aspartate 4-semialdehyde + phosphate + NADP(+) = 4-phospho-L-aspartate + NADPH + H(+) [RHEA:24284]
Step 3 of 4: 4-hydroxy-tetrahydrodipicolinate synthase (EC 4.3.3.7). Genes: dapA (EG339_09860, A0A3G6TFM0)
  L-aspartate 4-semialdehyde + pyruvate = (2S,4S)-4-hydroxy-2,3,4,5-tetrahydrodipicolinate + H2O + H(+) [RHEA:34171]
Step 4 of 4: 4-hydroxy-tetrahydrodipicolinate reductase (EC 1.17.1.8). Genes: dapB (EG339_11850, A0A3G6TBF0)
  (S)-2,3,4,5-tetrahydrodipicolinate + NADP(+) + H2O = (2S,4S)-4-hydroxy-2,3,4,5-tetrahydrodipicolinate + NADPH + H(+) [RHEA:35331]
  (S)-2,3,4,5-tetrahydrodipicolinate + NAD(+) + H2O = (2S,4S)-4-hydroxy-2,3,4,5-tetrahydrodipicolinate + NADH + H(+) [RHEA:35323]

Sub-pathway: DL-2,6-diaminopimelate from LL-2,6-diaminopimelate
Step 1 of 1: diaminopimelate epimerase (EC 5.1.1.7). Genes: dapF (EG339_14730, A0A3G6UBH3)
  (2S,6S)-2,6-diaminopimelate = meso-2,6-diaminopimelate [RHEA:15393]

Sub-pathway: L-lysine from DL-2,6-diaminopimelate
Step 1 of 1: diaminopimelate decarboxylase (EC 4.1.1.20). Genes: lysA (EG339_04770, A0A3G6T3M6)
  meso-2,6-diaminopimelate + H(+) = L-lysine + CO2 [RHEA:15101]
